# Photosynthesis > calvin cycle > ribulose-1,5-bisphosphat carboxylase/oxygenase (RuBisCo) activity > RuBisCo heterodimer

Organism: Cardamine hirsuta
Source: MapMan bin assignment (PLAZA 5.0)

Photosynthesis > calvin cycle > ribulose-1,5-bisphosphat carboxylase/oxygenase (RuBisCo) activity > RuBisCo heterodimer > large subunit (1):
- CARHR282080

Photosynthesis > calvin cycle > ribulose-1,5-bisphosphat carboxylase/oxygenase (RuBisCo) activity > RuBisCo heterodimer > small subunit (2):
CARHR059540, CARHR214170

Identifier: 1.2.1.1
Parent bin: Photosynthesis > calvin cycle > ribulose-1,5-bisphosphat carboxylase/oxygenase (RuBisCo) activity
Child terms with annotated genes: Photosynthesis > calvin cycle > ribulose-1,5-bisphosphat carboxylase/oxygenase (RuBisCo) activity > RuBisCo heterodimer > large subunit (1); Photosynthesis > calvin cycle > ribulose-1,5-bisphosphat carboxylase/oxygenase (RuBisCo) activity > RuBisCo heterodimer > small subunit (2)
